Lipoprotein biosynthesis (signal peptide cleavage) in Protaetiibacter intestinalis

Class: Protein modification. Proteins placed by automatic annotation (unreviewed entries).

Other members. Genes: lspA (D7I47_13670, A0A387BE68)
